Lipoprotein biosynthesis (N-acyl transfer) in Brunnivagina elsteri CCALA 953

Class: Protein modification. Proteins placed by automatic annotation (unreviewed entries).

Member: apolipoprotein N-acyltransferase (EC 2.3.1.269). Genes: lnt (CK510_02085, A0A2A2TPV2)
  N-terminal S-1,2-diacyl-sn-glyceryl-L-cysteinyl-[lipoprotein] + a glycerophospholipid = N-acyl-S-1,2-diacyl-sn-glyceryl-L-cysteinyl-[lipoprotein] + a 2-acyl-sn-glycero-3-phospholipid + H(+) [RHEA:48228]
